Oxidative phosphorylation in Vreelandella populi

Class: Energy metabolism. Proteins placed by automatic annotation (unreviewed entries).

Member: cytochrome-c oxidase (EC 7.1.1.9). Genes: ctaD (ELY37_01630, A0A433LHF8)
  4 Fe(II)-[cytochrome c] + O2 + 8 H(+)(in) = 4 Fe(III)-[cytochrome c] + 2 H2O + 4 H(+)(out) [RHEA:11436]
